dTDP-L-rhamnose biosynthesis

Organism: Zea mays B97
Source: MaizeGDB_E2P2_B97 E2P2 pathway table (computationally predicted pathway/genome database)

Identifier: DTDPRHAMSYN-PWY
Pathway class: dTDP-sugar Biosynthesis
Evidence in the reference record: experimental

Summary (from the reference record of this pathway):
β-L-rhamnopyranose is a deoxysugar that functions as a building block of the glycan component of the lipopolysaccharide present in ECA, the enterobacterial common antigen, and of the O-antigens of many bacterial species [PMID 11114506, 14670712]. L-rhamnose is also a component of the plant cell wall pectic polysaccharides rhamnogalacturonan type I and rhamnogalacturonan type II and is present in diverse plant secondary metabolites including anthocyanins, flavonoids and triterpenoids. L-rhamnose has also been observed in archaebacteria. For example, it is the terminal saccharide of the tetrasaccharide attached to the surface (S)-layer glycoprotein Asn-498 of the halophilic archaeon Haloferax volcanii [PMID 22029420, 24194539, 24831810]. Some bacteria such as the actinomycete Saccharopolyspora spinosa also utilize β-L-rhamnopyranose as a component of secondary metabolites (see spinosyn A biosynthesis for an example) [PMID 11544225] [PMID 19126547]. Like most deoxysugars, β-L-rhamnopyranose is synthesized in the activated form of a nucleotide sugar - dTDP-β-L-rhamnose. However, at least in some plants, such as mung bean (Vigna radiata), both dTDP-β-L-rhamnose and UDP-β-L-rhamnose act as sugar donors for the rhamnosylation of flavonoids [PMID 13864832]. Biosynthesis starts with α-D-glucopyranose 1-phosphate, which is activated by dTTP and converted to dTDP-4-dehydro-6-deoxy-α-D-glucopyranose in two steps. The first enzyme of the pathway, RmlA (RfbA) (EC 2.7.7.24), catalyzes the transfer of a thymidylmonophosphate nucleotide to α-D-glucopyranose 1-phosphate [PMID 11053865]. The second enzyme, RmlB (EC 4.2.1.46), catalyzes the oxidation of the C4 hydroxyl group of the sugar, followed by dehydration [PMID 10666612, 11243820]. These two steps are common in the synthesis of many modified sugars used for O-antigen synthesis (see superpathway of dTDP-glucose-derived O-antigen building blocks biosynthesis). dTDP-4-dehydro-6-deoxy-α-D-glucopyranose is then converted to dTDP-4-dehydro-β-L-rhamnose by the action of RmlC (EC 5.1.3.13) [PMID 10089454, 10802738]. In most organisms this enzyme only participates in β-L-rhamnopyranose production, although in some streptomyces species it also participates in synthesis of dTDP-4-O-demethyl-β-L-noviose (see dTDP-4-O-demethyl-β-L-noviose biosynthesis) [PMID 15752721]. The final enzyme of this pathway, EC 1.1.1.133, dTDP-4-dehydrorhamnose reductase, reduces the carbon at the 4th position, resulting in β-L-rhamnopyranose [PMID 10666586]. The pathway is ubiquitous and highly conserved in both Gram-positive and Gram-negative bacteria. It is also found in plants, fungi, and lower eukaryotes [PMID 27009306]. The last two enzymatic activities (epimerase and reductase) are performed in plants by one bifunctional enzyme, NRS/ER [PMID 15020741].

Reactions in order:
1. D-glucopyranose 6-phosphate <=> α-D-glucopyranose 1-phosphate (EC 5.4.2.2; PHOSPHOGLUCMUT-RXN)
   enzyme: phosphoglucomutase (alpha-D-glucose-1,6-bisphosphate-dependent), encoded by Zm00018ab057230, Zm00018ab125760, Zm00018ab165060, Zm00018ab224810, Zm00018ab320630, Zm00018ab323560, Zm00018ab383890
2. dTTP + α-D-glucopyranose 1-phosphate + H+ => dTDP-α-D-glucose + diphosphate (EC 2.7.7.24; DTDPGLUCOSEPP-RXN)
   no enzyme is linked to this step in the database
3. dTDP-α-D-glucose => H2O + dTDP-4-dehydro-6-deoxy-α-D-glucopyranose (EC 4.2.1.46; DTDPGLUCDEHYDRAT-RXN)
   enzyme: dTDP-glucose 4,6-dehydratase, encoded by Zm00018ab273540
4. dTDP-4-dehydro-6-deoxy-α-D-glucopyranose => dTDP-4-dehydro-β-L-rhamnose (EC 5.1.3.13; DTDPDEHYDRHAMEPIM-RXN)
   enzyme: dTDP-4-dehydrorhamnose 3,5-epimerase, encoded by Zm00018ab260570
5. dTDP-4-dehydro-β-L-rhamnose + NADPH + H+ => dTDP-β-L-rhamnose + NADP+ (EC 1.1.1.133; DTDPDEHYRHAMREDUCT-RXN)
   enzyme: dTDP-4-dehydrorhamnose reductase, encoded by Zm00018ab260570

Genes (9): Zm00018ab057230, Zm00018ab125760, Zm00018ab165060, Zm00018ab224810, Zm00018ab320630, Zm00018ab323560, Zm00018ab383890, Zm00018ab273540, Zm00018ab260570
